L-kynurenine degradation in Janibacter limosus

Class: Amino-acid degradation. Proteins placed by automatic annotation (unreviewed entries).

Sub-pathway: L-alanine and anthranilate from L-kynurenine
Step 1 of 1: kynureninase (EC 3.7.1.3). Genes: EXU32_08625 (A0A4P6N0K1)
  3-hydroxy-L-kynurenine + H2O = 3-hydroxyanthranilate + L-alanine + H(+) [RHEA:25143]
  L-kynurenine + H2O = anthranilate + L-alanine + H(+) [RHEA:16813]
